DTTP biosynthesis in Aeromonas simiae

Class: Pyrimidine metabolism. Proteins placed by automatic annotation (unreviewed entries).

Member: thymidylate synthase (EC 2.1.1.45). Genes: thyA (FE240_16000, A0A5J6WYC1)
  dUMP + (6R)-5,10-methylene-5,6,7,8-tetrahydrofolate = 7,8-dihydrofolate + dTMP [RHEA:12104]
